# External stimuli response > pathogen > effector-triggered immunity (ETI) network > TNL-mediated effector-triggered immunity > effector receptor (NLR)

Organism: Petunia axillaris
Source: MapMan bin assignment (PLAZA 5.0)

Genes assigned to this bin (4):
Peaxi162Scf00828g00311, Peaxi162Scf00209g00939, Peaxi162Scf00828g00413, Peaxi162Scf00828g00035

Identifier: 26.9.2.1.1
Parent bin: External stimuli response > pathogen > effector-triggered immunity (ETI) network > TNL-mediated effector-triggered immunity
